# Protein homeostasis > protein quality control > ER Quality Control (ERQC) machinery > calnexin/calreticulin chaperone system

Organism: Acer truncatum
Source: MapMan bin assignment (PLAZA 5.0)

Protein homeostasis > protein quality control > ER Quality Control (ERQC) machinery > calnexin/calreticulin chaperone system > CNX-CRT cycle (4):
Atru.chr12.1475, Atru.chr12.1722, Atru.chr2.156, Atru.chr6.1947

Protein homeostasis > protein quality control > ER Quality Control (ERQC) machinery > calnexin/calreticulin chaperone system > UDP-glucose glycoprotein glucosyltransferase (UGGT) (2):
Atru.chr3.1599, Atru.chr3.1607

Protein homeostasis > protein quality control > ER Quality Control (ERQC) machinery > calnexin/calreticulin chaperone system > alpha-1,2 mannosidase (MNS) (1):
Atru.chr10.1239

Protein homeostasis > protein quality control > ER Quality Control (ERQC) machinery > calnexin/calreticulin chaperone system > alpha-1,2 exomannosidase (MNL) (2):
Atru.chr4.2281, Atru.chr9.2408

Identifier: 19.1.1.1
Parent bin: Protein homeostasis > protein quality control > ER Quality Control (ERQC) machinery
Child terms with annotated genes: Protein homeostasis > protein quality control > ER Quality Control (ERQC) machinery > calnexin/calreticulin chaperone system > CNX-CRT cycle (4); Protein homeostasis > protein quality control > ER Quality Control (ERQC) machinery > calnexin/calreticulin chaperone system > UDP-glucose glycoprotein glucosyltransferase (UGGT) (2); Protein homeostasis > protein quality control > ER Quality Control (ERQC) machinery > calnexin/calreticulin chaperone system > alpha-1,2 mannosidase (MNS) (1); Protein homeostasis > protein quality control > ER Quality Control (ERQC) machinery > calnexin/calreticulin chaperone system > alpha-1,2 exomannosidase (MNL) (2)
